# Cysteine and methionine metabolism - Dermabacter vaginalis
KEGG pathway dva00270
Organism: Dermabacter vaginalis (Prokaryotes > Bacteria > Actinomycetota > Dermabacter)
Projected from a reference pathway through KEGG orthologs, so not all of it need apply to this organism.
Only part of this genome's gene assignments is listed here.
Class: Metabolism > Amino acid metabolism

Methionine biosynthesis, aspartate => homoserine => methionine (module M00017, partly present):
(1) L-Aspartate => 4-Phospho-L-aspartate. ATP + L-Aspartate <=> ADP + 4-Phospho-L-aspartate (R00480, EC 2.7.2.4). Catalysed by aspartate kinase: DAD186_02380.
(2) 4-Phospho-L-aspartate => L-Aspartate 4-semialdehyde. L-Aspartate 4-semialdehyde + Orthophosphate + NADP+ <=> 4-Phospho-L-aspartate + NADPH + H+ (R02291, EC 1.2.1.11). Catalysed by aspartate-semialdehyde dehydrogenase: DAD186_02390.
(3) L-Aspartate 4-semialdehyde <=> L-Homoserine. Reaction R01773 or R01775.
(4) L-Homoserine <=> O-Succinyl-L-homoserine. Reaction R01777.
(5) O-Succinyl-L-homoserine => L-Cystathionine. Reaction R03260.
(6) From the product of step 3: L-Homoserine => O-Phospho-L-homoserine. ATP + L-Homoserine <=> ADP + O-Phospho-L-homoserine (R01771, EC 2.7.1.39). Catalysed by homoserine kinase: DAD186_13590.
(7) O-Phospho-L-homoserine => L-Cystathionine. Reaction R13363.
(8) L-Cystathionine => L-Homocysteine. L-Cystathionine + H2O <=> L-Homocysteine + Ammonia + Pyruvate (R01286, EC 4.4.1.13). Catalysed by cysteine-S-conjugate beta-lyase: DAD186_07990; cysteine-S-conjugate beta-lyase: DAD186_20070.
(9) L-Homocysteine => L-Methionine. 5-Methyltetrahydropteroyltri-L-glutamate + L-Homocysteine <=> Tetrahydropteroyltri-L-glutamate + L-Methionine (R04405, EC 2.1.1.14). Catalysed by 5-methyltetrahydropteroyltriglutamate--homocysteine methyltransferase: DAD186_08290.

Cysteine biosynthesis, methionine => cysteine (module M00609, partly present):
(1) L-Methionine => S-Adenosyl-L-methionine. Orthophosphate + Diphosphate + S-Adenosyl-L-methionine <=> ATP + L-Methionine + H2O (R00177, EC 2.5.1.6). Catalysed by S-adenosylmethionine synthetase: DAD186_11710.
(2) S-Adenosyl-L-methionine => S-Adenosyl-L-homocysteine. Reaction R10404.
(3) S-Adenosyl-L-homocysteine => S-Ribosyl-L-homocysteine. S-Adenosyl-L-homocysteine + H2O <=> S-Ribosyl-L-homocysteine + Adenine (R00194, EC 3.2.2.9). Catalysed by adenosylhomocysteine nucleosidase: DAD186_19970.
(4) S-Ribosyl-L-homocysteine => L-Homocysteine. S-Ribosyl-L-homocysteine <=> (S)-4,5-Dihydroxypentane-2,3-dione + L-Homocysteine (R01291, EC 4.4.1.21). Catalysed by S-ribosylhomocysteine lyase: DAD186_08920.
(5) L-Homocysteine => L-Cystathionine. Reaction R10305.
(6) L-Cystathionine <=> L-Cysteine. Reaction R01001.

Further reactions:
* 5'-Methylthioadenosine => 5-Methylthio-D-ribose. 5'-Methylthioadenosine + H2O <=> Adenine + 5-Methylthio-D-ribose (R01401, EC 3.2.2.9). Catalysed by adenosylhomocysteine nucleosidase: DAD186_19970.
* 5'-Methylthioadenosine => S-Methyl-5-thio-D-ribose 1-phosphate. 5'-Methylthioadenosine + Orthophosphate <=> Adenine + S-Methyl-5-thio-D-ribose 1-phosphate (R01402, EC 2.4.2.28). Catalysed by purine-nucleoside/S-methyl-5'-thioadenosine phosphorylase / adenosine deaminase: DAD186_16010.
* 2-Oxobutanoate <=> (S)-2-Aminobutanoate. (S)-2-Aminobutanoate + 2-Oxoglutarate <=> 2-Oxobutanoate + L-Glutamate (R10991, EC 2.6.1.42). Catalysed by branched-chain amino acid aminotransferase: DAD186_13060.
* L-Cysteine <=> Pyruvate. L-Cysteine + H2O <=> Hydrogen sulfide + Pyruvate + Ammonia (R00782, EC 4.4.1.13). Catalysed by cysteine-S-conjugate beta-lyase: DAD186_07990; cysteine-S-conjugate beta-lyase: DAD186_20070.
* 3-Sulfino-L-alanine => 3-Sulfinylpyruvate. 3-Sulfino-L-alanine + 2-Oxoglutarate <=> 3-Sulfinylpyruvate + L-Glutamate (R02619, EC 2.6.1.1). Catalysed by aspartate aminotransferase: DAD186_04960.
* Mercaptopyruvate => 3-Mercaptolactate. 3-Mercaptolactate + NAD+ <=> Mercaptopyruvate + NADH + H+ (R03104, EC 1.1.1.27). Catalysed by L-lactate dehydrogenase: DAD186_09370.
* Mercaptopyruvate => Pyruvate. Mercaptopyruvate + Thioredoxin <=> Hydrogen sulfide + Pyruvate + Thioredoxin disulfide (R03105, EC 2.8.1.2). Catalysed by thiosulfate/3-mercaptopyruvate sulfurtransferase: DAD186_20010.
* L-Cysteine <=> Mercaptopyruvate. L-Cysteine + 2-Oxoglutarate <=> Mercaptopyruvate + Glutamate (R00896, EC 2.6.1.1). Catalysed by aspartate aminotransferase: DAD186_04960.
* L-Cysteate <=> 3-Sulfopyruvate. L-Cysteate + 2-Oxoglutarate <=> 3-Sulfopyruvate + L-Glutamate (R02433, EC 2.6.1.1). Catalysed by aspartate aminotransferase: DAD186_04960.
* L-Cystine => Thiocysteine. L-Cystine + H2O <=> Pyruvate + Ammonia + Thiocysteine (R02408, EC 4.4.1.13). Catalysed by cysteine-S-conjugate beta-lyase: DAD186_07990; cysteine-S-conjugate beta-lyase: DAD186_20070.
* L-Serine => Dehydroalanine. L-Serine <=> Dehydroalanine + H2O (R00590, EC 4.3.1.17). Catalysed by L-serine dehydratase: DAD186_08480.
